Lipid IV(A) biosynthesis in Desulfofarcimen acetoxidans DSM 771

Class: Glycolipid biosynthesis. Proteins placed by automatic annotation (unreviewed entries).

Sub-pathway: lipid IV(A) from (3R)-3-hydroxytetradecanoyl-[acyl-carrier-protein] and UDP-N-acetyl-alpha-D-glucosamine
Step 2 of 6: UDP-3-O-acyl-N-acetylglucosamine deacetylase (EC 3.5.1.108). Genes: Dtox_1136 (C8W4F4)
  a UDP-3-O-[(3R)-3-hydroxyacyl]-N-acetyl-alpha-D-glucosamine + H2O = a UDP-3-O-[(3R)-3-hydroxyacyl]-alpha-D-glucosamine + acetate [RHEA:67816]
